Organism: Marinobacter nanhaiticus D15-8W. Proteins placed by automatic annotation (unreviewed entries).

Member: chorismate lyase (EC 4.1.3.40). Genes: ubiC (J057_09776, N6WX39)
  chorismate = 4-hydroxybenzoate + pyruvate [RHEA:16505]
Member: 4-hydroxybenzoate polyprenyltransferase (EC 2.5.1.39). Genes: ubiA (J057_09771, N6WVN2)
  all-trans-octaprenyl diphosphate + 4-hydroxybenzoate = 4-hydroxy-3-(all-trans-octaprenyl)benzoate + diphosphate [RHEA:27782]
Member: 2-methoxy-6-polyprenyl-1,4-benzoquinol methylase (EC 2.1.1.201); demethylmenaquinone methyltransferase (EC 2.1.1.163). Genes: ubiE (J057_10916, N6X448)
  a 2-methoxy-6-(all-trans-polyprenyl)benzene-1,4-diol + S-adenosyl-L-methionine = a 5-methoxy-2-methyl-3-(all-trans-polyprenyl)benzene-1,4-diol + S-adenosyl-L-homocysteine + H(+) [RHEA:28286]
  a 2-demethylmenaquinol + S-adenosyl-L-methionine = a menaquinol + S-adenosyl-L-homocysteine + H(+) [RHEA:42640]
Member: 4-hydroxy-3-polyprenylbenzoate decarboxylase (EC 4.1.1.98). Genes: ubiD (J057_05106, N6WUM7)
  a 4-hydroxy-3-(all-trans-polyprenyl)benzoate + H(+) = a 2-(all-trans-polyprenyl)phenol + CO2 [RHEA:41680]
Member: 3-demethylubiquinol 3-O-methyltransferase (EC 2.1.1.64); 2-polyprenyl-6-hydroxyphenol methylase (EC 2.1.1.222). Genes: ubiG (J057_19090, N6WR50)
  a 3-demethylubiquinol + S-adenosyl-L-methionine = a ubiquinol + S-adenosyl-L-homocysteine + H(+) [RHEA:44380]
  a 3-(all-trans-polyprenyl)benzene-1,2-diol + S-adenosyl-L-methionine = a 2-methoxy-6-(all-trans-polyprenyl)phenol + S-adenosyl-L-homocysteine + H(+) [RHEA:31411]
Other members. Genes: ubiK (J057_04896, N6VWN3), J057_10871 (N6W6H6), ubiU (J057_13531, N6W7Y8), J057_09546 (N6WVH3), ubiB (J057_10906, N6WW95), ubiJ (J057_10911, N6WXQ6), ubiT (J057_13521, N6WZ22), J057_10866 (N6X438), ubiV (J057_13526, N6X5J3)

Pathway: ubiquinone biosynthesis (cofactor biosynthesis) in Marinobacter nanhaiticus D15-8W.
